Phosphatidylinositol signaling system - Rhincodon typus (whale shark)
KEGG pathway rtp04070
Organism: Rhincodon typus (whale shark) (Eukaryotes > Animals > other Vertebrates > Cartilaginous fishes)
Derived from the reference map by orthology, which does not show that the pathway is active here.
Class: Environmental Information Processing > Signal transduction

## Reactions
  1D-myo-Inositol 3-phosphate => myo-Inositol. 1D-myo-Inositol 3-phosphate + H2O <=> myo-Inositol + Orthophosphate (R01187, EC 3.1.3.25). Catalysed by myo-inositol-1(or 4)-monophosphatase: impa1 (109920463), impa2 (109923995).
  1-Phosphatidyl-D-myo-inositol => 1,2-Diacyl-sn-glycerol + Inositol 1-phosphate. 1-Phosphatidyl-D-myo-inositol + H2O <=> Inositol 1-phosphate + 1,2-Diacyl-sn-glycerol (R03332, EC 3.1.4.11). Catalysed by phosphatidylinositol phospholipase C, gamma-1: 109912305, 109939029; phosphatidylinositol phospholipase C, delta: 109919639, 109933642, plcd1a (109934502); phosphatidylinositol phospholipase C, beta: 109913252, 109930283, 109936216; phosphatidylinositol phospholipase C, gamma-2: plcg2 (109928136); phosphatidylinositol phospholipase C, epsilon: plce1 (109913650); phosphatidylinositol phospholipase C, zeta: 109931132.
  Inositol 1-phosphate => myo-Inositol. Inositol 1-phosphate + H2O <=> myo-Inositol + Orthophosphate (R01185, EC 3.1.3.25). Catalysed by myo-inositol-1(or 4)-monophosphatase: impa1, impa2.
  1,2-Diacyl-sn-glycerol => Phosphatidate. ATP + 1,2-Diacyl-sn-glycerol <=> ADP + Phosphatidate (R02240, EC 2.7.1.107). Catalysed by diacylglycerol kinase (ATP): dgki (109915848), dgkg (109915947), si:dkey-172j4.3 (109918663), 109929240, dgkb (109930654).
  Phosphatidate => CDP-diacylglycerol. CTP + Phosphatidate <=> Diphosphate + CDP-diacylglycerol (R01799, EC 2.7.7.41). Catalysed by phosphatidate cytidylyltransferase: cds1 (109911445), 109919936.
  1-Phosphatidyl-D-myo-inositol => 1-Phosphatidyl-1D-myo-inositol 4-phosphate. ATP + 1-Phosphatidyl-D-myo-inositol <=> ADP + 1-Phosphatidyl-1D-myo-inositol 4-phosphate (R03361, EC 2.7.1.67). Catalysed by phosphatidylinositol 4-kinase A: pi4kaa (109934095); phosphatidylinositol 4-kinase type 2: pi4k2a (109919859), pi4k2b (109932558).
  1-Phosphatidyl-1D-myo-inositol 4-phosphate => 1-Phosphatidyl-D-myo-inositol 4,5-bisphosphate. ATP + 1-Phosphatidyl-1D-myo-inositol 4-phosphate <=> ADP + 1-Phosphatidyl-D-myo-inositol 4,5-bisphosphate (R03469, EC 2.7.1.68). Catalysed by 1-phosphatidylinositol-4-phosphate 5-kinase: pip5k1ca (109920622), pip5k1ab (109922898), 109926660.
  1-Phosphatidyl-D-myo-inositol 4,5-bisphosphate => D-myo-Inositol 1,4,5-trisphosphate + 1,2-Diacyl-sn-glycerol. 1-Phosphatidyl-D-myo-inositol 4,5-bisphosphate + H2O <=> D-myo-Inositol 1,4,5-trisphosphate + 1,2-Diacyl-sn-glycerol (R03435, EC 3.1.4.11). Catalysed by phosphatidylinositol phospholipase C, gamma-1: 109912305, 109939029; phosphatidylinositol phospholipase C, delta: 109919639, 109933642, plcd1a; phosphatidylinositol phospholipase C, beta: 109913252, 109930283, 109936216; phosphatidylinositol phospholipase C, gamma-2: plcg2; phosphatidylinositol phospholipase C, epsilon: plce1; phosphatidylinositol phospholipase C, zeta: 109931132.
  D-myo-Inositol 1,4,5-trisphosphate => 1D-myo-Inositol 1,4-bisphosphate. D-myo-Inositol 1,4,5-trisphosphate + H2O <=> 1D-myo-Inositol 1,4-bisphosphate + Orthophosphate (R03394, EC 3.1.3.56). Catalysed by inositol polyphosphate 5-phosphatase INPP5A: inpp5a (109917655).
  1D-myo-Inositol 1,4-bisphosphate => myo-Inositol 4-phosphate. 1D-myo-Inositol 1,3,4-trisphosphate + H2O <=> D-myo-Inositol 3,4-bisphosphate + Orthophosphate (R03427, EC 3.1.3.57). Catalysed by inositol polyphosphate 1-phosphatase: 109925469, 109933224.
  myo-Inositol 4-phosphate => myo-Inositol. myo-Inositol 4-phosphate + H2O <=> myo-Inositol + Orthophosphate (R01186, EC 3.1.3.25). Catalysed by myo-inositol-1(or 4)-monophosphatase: impa1, impa2.
  D-myo-Inositol 1,4,5-trisphosphate => 1D-myo-Inositol 1,3,4,5-tetrakisphosphate. ATP + D-myo-Inositol 1,4,5-trisphosphate <=> ADP + 1D-myo-Inositol 1,3,4,5-tetrakisphosphate (R03433, EC 2.7.1.127). Catalysed by 1D-myo-inositol-triphosphate 3-kinase: itpka (109910968).
  1D-myo-Inositol 1,3,4,5-tetrakisphosphate => 1D-myo-Inositol 1,3,4-trisphosphate. 1D-myo-Inositol 1,3,4,5-tetrakisphosphate + H2O <=> 1D-myo-Inositol 1,3,4-trisphosphate + Orthophosphate (R03430, EC 3.1.3.56). Catalysed by inositol polyphosphate 5-phosphatase INPP5A: inpp5a.
  1D-myo-Inositol 1,3,4-trisphosphate => D-myo-Inositol 3,4-bisphosphate. 1D-myo-Inositol 1,4-bisphosphate + H2O <=> myo-Inositol 4-phosphate + Orthophosphate (R03393, EC 3.1.3.57). Catalysed by inositol polyphosphate 1-phosphatase: 109925469, 109933224.
  1D-myo-Inositol 1,3,4-trisphosphate => 1D-myo-Inositol 1,3,4,6-tetrakisphosphate. ATP + 1D-myo-Inositol 1,3,4-trisphosphate <=> ADP + 1D-myo-Inositol 1,3,4,6-tetrakisphosphate (R03429, EC 2.7.1.159). Catalysed by inositol-1,3,4-trisphosphate 5/6-kinase / inositol-tetrakisphosphate 1-kinase: 109929038.
  1D-myo-Inositol 1,3,4,6-tetrakisphosphate => 1D-myo-Inositol 1,3,4,5,6-pentakisphosphate. ATP + 1D-myo-Inositol 1,3,4,6-tetrakisphosphate <=> ADP + 1D-myo-Inositol 1,3,4,5,6-pentakisphosphate (R03478, EC 2.7.1.140). Catalysed by inositol-polyphosphate multikinase: ipmkb (109929881).
  1D-myo-Inositol 1,3,4,5,6-pentakisphosphate => Phytic acid. Phytic acid + ADP <=> 1D-myo-Inositol 1,3,4,5,6-pentakisphosphate + ATP (R05202, EC 2.7.1.158). Catalysed by inositol-pentakisphosphate 2-kinase: ippk (109918491).
  Phytic acid => 1-Diphosinositol pentakisphosphate. ATP + Phytic acid <=> ADP + 1-Diphosinositol pentakisphosphate (R05799, EC 2.7.4.24). Catalysed by inositol-hexakisphosphate/diphosphoinositol-pentakisphosphate 1-kinase: ppip5k2 (109917420), 109937657.
  1-Diphosinositol pentakisphosphate => 1D-myo-Inositol 1,5-bis(diphosphate) 2,3,4,6-tetrakisphosphate. ATP + 1-Diphosinositol pentakisphosphate <=> ADP + 1D-myo-Inositol 1,5-bis(diphosphate) 2,3,4,6-tetrakisphosphate (R10548, EC 2.7.4.21). Catalysed by inositol-hexakisphosphate 5-kinase: ip6k1 (109925213), 109935728.
  Phytic acid => 5-PP-InsP5. ATP + Phytic acid <=> ADP + 5-PP-InsP5 (R09087, EC 2.7.4.21). Catalysed by inositol-hexakisphosphate 5-kinase: ip6k1, 109935728.
  5-PP-InsP5 => 1D-myo-Inositol 1,5-bis(diphosphate) 2,3,4,6-tetrakisphosphate. ATP + 5-PP-InsP5 <=> ADP + 1D-myo-Inositol 1,5-bis(diphosphate) 2,3,4,6-tetrakisphosphate (R08964, EC 2.7.4.24). Catalysed by inositol-hexakisphosphate/diphosphoinositol-pentakisphosphate 1-kinase: ppip5k2, 109937657.
  1D-myo-Inositol 1,3,4-trisphosphate => D-myo-Inositol 1,3-bisphosphate. 1D-myo-Inositol 1,3,4-trisphosphate + H2O <=> D-myo-Inositol 1,3-bisphosphate + Orthophosphate (R10950, EC 3.1.3.66). Catalysed by inositol polyphosphate-4-phosphatase: inpp4b (109928696), 109938345.
  D-myo-Inositol 1,3-bisphosphate => Inositol 1-phosphate. D-myo-Inositol 1,3-bisphosphate + H2O <=> Inositol 1-phosphate + Orthophosphate (R03330, EC 3.1.3.64). Catalysed by myotubularin: mtm1 (109929153).
  1D-myo-Inositol 1,3,4,5-tetrakisphosphate => 1D-myo-Inositol 1,3,4,5,6-pentakisphosphate. ATP + 1D-myo-Inositol 1,3,4,5-tetrakisphosphate <=> ADP + 1D-myo-Inositol 1,3,4,5,6-pentakisphosphate (R10953, EC 2.7.1.151). Catalysed by inositol-polyphosphate multikinase: ipmkb.
  D-myo-Inositol 1,4,5-trisphosphate => 1D-myo-Inositol 1,4,5,6-tetrakisphosphate. ATP + D-myo-Inositol 1,4,5-trisphosphate <=> ADP + 1D-myo-Inositol 1,4,5,6-tetrakisphosphate (R05800, EC 2.7.1.151). Catalysed by inositol-polyphosphate multikinase: ipmkb.
  1D-myo-Inositol 1,4,5,6-tetrakisphosphate => 1D-myo-Inositol 1,3,4,5,6-pentakisphosphate. ATP + 1D-myo-Inositol 1,4,5,6-tetrakisphosphate <=> ADP + 1D-myo-Inositol 1,3,4,5,6-pentakisphosphate (R05801, EC 2.7.1.151). Catalysed by inositol-polyphosphate multikinase: ipmkb.
  1-Phosphatidyl-D-myo-inositol 4,5-bisphosphate => 1-Phosphatidyl-1D-myo-inositol 4-phosphate. 1-Phosphatidyl-D-myo-inositol 4,5-bisphosphate + H2O <=> 1-Phosphatidyl-1D-myo-inositol 4-phosphate + Orthophosphate (R04404, EC 3.1.3.36). Catalysed by inositol polyphosphate 5-phosphatase INPP5B/F: inpp5b (109913752), ocrl (109931919); inositol polyphosphate 5-phosphatase INPP5E: inpp5e (109938974); synaptojanin: synj1 (109915938), 109927188.
  1-Phosphatidyl-1D-myo-inositol 4-phosphate => 1-Phosphatidyl-1D-myo-inositol 3,4-bisphosphate. ATP + 1-Phosphatidyl-1D-myo-inositol 4-phosphate <=> ADP + 1-Phosphatidyl-1D-myo-inositol 3,4-bisphosphate (R05795, EC 2.7.1.154). Catalysed by phosphatidylinositol-4-phosphate 3-kinase: 125485812; phosphoinositide-3-kinase regulatory subunit alpha/beta/delta: 109916739, pik3r3b (109917303).
  1-Phosphatidyl-1D-myo-inositol 3,4-bisphosphate => 1-Phosphatidyl-1D-myo-inositol 3-phosphate. D-myo-Inositol 3,4-bisphosphate + H2O <=> 1D-myo-Inositol 3-phosphate + Orthophosphate (R04372, EC 3.1.3.66). Catalysed by inositol polyphosphate-4-phosphatase: inpp4b, 109938345.
  1-Phosphatidyl-1D-myo-inositol 3-phosphate => 1-Phosphatidyl-D-myo-inositol. 1-Phosphatidyl-1D-myo-inositol 3-phosphate + H2O <=> 1-Phosphatidyl-D-myo-inositol + Orthophosphate (R03363, EC 3.1.3.64, 3.1.3.67). Catalysed by myotubularin: mtm1; phosphatidylinositol-3,4,5-trisphosphate 3-phosphatase and dual-specificity protein phosphatase PTEN: ptenb (109913977).
  1-Phosphatidyl-D-myo-inositol => 1-Phosphatidyl-1D-myo-inositol 3-phosphate. ATP + 1-Phosphatidyl-D-myo-inositol <=> ADP + 1-Phosphatidyl-1D-myo-inositol 3-phosphate (R03362, EC 2.7.1.137, 2.7.1.154). Catalysed by phosphatidylinositol 3-kinase: pik3c3 (109918745), 109924008; phosphatidylinositol-4-phosphate 3-kinase: 125485812; phosphoinositide-3-kinase regulatory subunit alpha/beta/delta: 109916739, pik3r3b.
  1-Phosphatidyl-1D-myo-inositol 3,5-bisphosphate => 1-Phosphatidyl-1D-myo-inositol 5-phosphate. 1-Phosphatidyl-1D-myo-inositol 3,5-bisphosphate + H2O <=> 1-Phosphatidyl-1D-myo-inositol 5-phosphate + Orthophosphate (R10928, EC 3.1.3.95). Catalysed by myotubularin: mtm1; myotubularin-related protein 1/2: mtmr1b (109936117); myotubularin-related protein 3/4: mtmr3 (109911088), mtmr4 (109917731); myotubularin-related protein 6/7/8: mtmr7b (109917955), mtmr8 (109921172), mtmr6 (109931247); myotubularin-related protein 14: mtmr14 (109912378).
  1-Phosphatidyl-1D-myo-inositol 5-phosphate => 1-Phosphatidyl-D-myo-inositol 4,5-bisphosphate. ATP + 1-Phosphatidyl-1D-myo-inositol 5-phosphate <=> ADP + 1-Phosphatidyl-D-myo-inositol 4,5-bisphosphate (R05803, EC 2.7.1.149). Catalysed by 1-phosphatidylinositol-5-phosphate 4-kinase: pip4k2aa (109922430).
  1-Phosphatidyl-D-myo-inositol 4,5-bisphosphate => Phosphatidylinositol-3,4,5-trisphosphate. ATP + 1-Phosphatidyl-D-myo-inositol 4,5-bisphosphate <=> ADP + Phosphatidylinositol-3,4,5-trisphosphate (R04545, EC 2.7.1.153). Catalysed by phosphatidylinositol-4,5-bisphosphate 3-kinase catalytic subunit alpha/beta/delta: pik3cd (109915713), pik3cb (109915990); phosphoinositide-3-kinase regulatory subunit alpha/beta/delta: 109916739, pik3r3b.
  Phosphatidylinositol-3,4,5-trisphosphate => 1-Phosphatidyl-D-myo-inositol 4,5-bisphosphate. Phosphatidylinositol-3,4,5-trisphosphate + H2O <=> 1-Phosphatidyl-D-myo-inositol 4,5-bisphosphate + Orthophosphate (R04513, EC 3.1.3.67). Catalysed by phosphatidylinositol-3,4,5-trisphosphate 3-phosphatase and dual-specificity protein phosphatase PTEN: ptenb.
  1-Phosphatidyl-D-myo-inositol 4,5-bisphosphate => 1-Phosphatidyl-1D-myo-inositol 5-phosphate. 1-Phosphatidyl-D-myo-inositol 4,5-bisphosphate + H2O <=> 1-Phosphatidyl-1D-myo-inositol 5-phosphate + Orthophosphate (R08981, EC 3.1.3.78). Catalysed by phosphatidylinositol-4,5-bisphosphate 4-phosphatase: pip4p1 (109918341), pip4p2 (109938918).
  Phosphatidylinositol-3,4,5-trisphosphate => 1-Phosphatidyl-1D-myo-inositol 3,4-bisphosphate. Phosphatidylinositol-3,4,5-trisphosphate + H2O <=> 1-Phosphatidyl-1D-myo-inositol 3,4-bisphosphate + Orthophosphate (R09827, EC 3.1.3.36, 3.1.3.86). Catalysed by inositol polyphosphate 5-phosphatase INPP5B/F: inpp5b, ocrl; phosphatidylinositol-3,4,5-trisphosphate 5-phosphatase 1: inpp5d (109914977); phosphatidylinositol-3,4,5-trisphosphate 5-phosphatase 2: inppl1a (109914528), 109927453; inositol polyphosphate 5-phosphatase INPP5E: inpp5e; synaptojanin: synj1, 109927188.
  1-Phosphatidyl-1D-myo-inositol 3,4-bisphosphate => 1-Phosphatidyl-1D-myo-inositol 4-phosphate. 1-Phosphatidyl-1D-myo-inositol 3,4-bisphosphate + H2O <=> 1-Phosphatidyl-1D-myo-inositol 4-phosphate + Orthophosphate (R06875, EC 3.1.3.64). Catalysed by myotubularin: mtm1.
  1-Phosphatidyl-1D-myo-inositol 4-phosphate => 1,2-Diacyl-sn-glycerol + 1D-myo-Inositol 1,4-bisphosphate. 1-Phosphatidyl-1D-myo-inositol 4-phosphate + H2O <=> 1D-myo-Inositol 1,4-bisphosphate + 1,2-Diacyl-sn-glycerol (R10952, EC 3.1.4.11). Catalysed by phosphatidylinositol phospholipase C, gamma-1: 109912305, 109939029; phosphatidylinositol phospholipase C, delta: 109919639, 109933642, plcd1a; phosphatidylinositol phospholipase C, beta: 109913252, 109930283, 109936216; phosphatidylinositol phospholipase C, gamma-2: plcg2; phosphatidylinositol phospholipase C, epsilon: plce1; phosphatidylinositol phospholipase C, zeta: 109931132.
  1-Phosphatidyl-1D-myo-inositol 4-phosphate => 1-Phosphatidyl-D-myo-inositol. 1-Phosphatidyl-1D-myo-inositol 4-phosphate + H2O <=> 1-Phosphatidyl-D-myo-inositol + Orthophosphate (R11680, EC 3.1.3.-). Catalysed by phosphatidylinositol 4-phosphatase: sacm1lb (109937197); phosphatidylinositol 4-phosphatase: 109912024.

## Other genes on the map
  calm2b (109911975): calmodulin 2b, (phosphorylase kinase, delta) [K02183]
  109912684: calmodulin-like protein 4 [K02183]
  109919921: calmodulin-1-like [K02183]
  itpr1b (109914380): inositol 1,4,5-trisphosphate receptor type 1 isoform X1 [K04958]
  itpr2 (109918007): inositol 1,4,5-triphosphate receptor type 2 [K04959]
  itpr3 (109922056): inositol 1,4,5-triphosphate receptor type 3 [K04960]
  bpnt2 (109932983): inositol monophosphatase 3 [K15759; EC 3.1.3.7]
